A KEGG organism pathway
Organism: Mycobacterium marinum M (Prokaryotes > Bacteria > Actinomycetota > Mycobacterium)
Derived from the reference map by orthology, which does not show that the pathway is active here.

[Reaction sequence 1]
(1) L-Methionine => S-Adenosyl-L-methionine. Orthophosphate + Diphosphate + S-Adenosyl-L-methionine <=> ATP + L-Methionine + H2O (R00177, EC 2.5.1.6). Catalysed by S-adenosylmethionine synthetase: metK (MMAR_2205).
(2) S-Adenosyl-L-methionine => S-Adenosyl-L-homocysteine. S-Adenosyl-L-methionine + DNA cytosine <=> S-Adenosyl-L-homocysteine + 5-Methylcytosine in DNA (R04858, EC 2.1.1.37). Catalysed by DNA (cytosine-5)-methyltransferase 1: MMAR_3921.
(3) S-Adenosyl-L-homocysteine => L-Homocysteine. S-Adenosyl-L-homocysteine + H2O <=> Adenosine + L-Homocysteine (R00192, EC 3.13.2.1). Catalysed by adenosylhomocysteinase: sahH (MMAR_1295).
(4) L-Serine + L-Homocysteine => L-Cystathionine. L-Serine + L-Homocysteine <=> L-Cystathionine + H2O (R01290, EC 4.2.1.22). Catalysed by cystathionine beta-synthase: cbs (MMAR_4390).

[Reaction sequence 2 (genes listed for only part of it)]
(1) Tetrahydrofolate <=> 5,10-Methylenetetrahydrofolate. 5,10-Methylenetetrahydrofolate + Glycine + H2O <=> Tetrahydrofolate + L-Serine (R00945, EC 2.1.2.1). Catalysed by glycine hydroxymethyltransferase: glyA2 (MMAR_0208), glyA1 (MMAR_4375).
(2) 5,10-Methylenetetrahydrofolate <=> 5,10-Methenyltetrahydrofolate. 5,10-Methylenetetrahydrofolate + NADP+ <=> 5,10-Methenyltetrahydrofolate + NADPH (R01220, EC 1.5.1.5). Catalysed by methylenetetrahydrofolate dehydrogenase (NADP+) / methenyltetrahydrofolate cyclohydrolase: folD (MMAR_1176).
(3) 5,10-Methenyltetrahydrofolate <=> 10-Formyltetrahydrofolate. 5,10-Methenyltetrahydrofolate + H2O <=> 10-Formyltetrahydrofolate + H+ (R01655, EC 3.5.4.9). Catalysed by methylenetetrahydrofolate dehydrogenase (NADP+) / methenyltetrahydrofolate cyclohydrolase: folD.
(4) 10-Formyltetrahydrofolate <=> Tetrahydrofolate. Reaction R00943. No gene is listed for this step.

[Further reactions]
Betaine aldehyde => Betaine. Betaine aldehyde + NAD+ + H2O <=> Betaine + NADH + 2 H+ (R02565, EC 1.2.1.8). Catalysed by betaine-aldehyde dehydrogenase: MMAR_2610, MMAR_3556.
Betaine aldehyde => Betaine. Betaine aldehyde + NADP+ + H2O <=> Betaine + NADPH + 2 H+ (R02566, EC 1.2.1.8). Catalysed by betaine-aldehyde dehydrogenase: MMAR_2610, MMAR_3556.
Tetrahydrofolate + N,N-Dimethylglycine => 5,10-Methylenetetrahydrofolate + Sarcosine. N,N-Dimethylglycine + Tetrahydrofolate + Oxygen <=> Sarcosine + 5,10-Methylenetetrahydrofolate + Hydrogen peroxide (R01564, EC 1.5.3.10). Catalysed by dimethylglycine oxidase: gcvT_2 (MMAR_4420).
5-Methyltetrahydrofolate <=> Tetrahydrofolate. 5-Methyltetrahydrofolate + L-Homocysteine <=> Tetrahydrofolate + L-Methionine (R00946, EC 2.1.1.13). Catalysed by 5-methyltetrahydrofolate--homocysteine methyltransferase: metH (MMAR_4825).
Tetrahydrofolate <=> 5,10-Methylenetetrahydrofolate. [Protein]-S8-aminomethyldihydrolipoyllysine + Tetrahydrofolate <=> Dihydrolipoylprotein + 5,10-Methylenetetrahydrofolate + Ammonia (R04125, EC 2.1.2.10). Catalysed by glycine cleavage system T protein (aminomethyltransferase): gcvT_1 (MMAR_0210), gcvT (MMAR_3256).
5,10-Methylenetetrahydrofolate <=> Dihydrofolate. dUMP + 5,10-Methylenetetrahydrofolate <=> Dihydrofolate + dTMP (R02101, EC 2.1.1.45). Catalysed by thymidylate synthase: thyA_1 (MMAR_0027), thyA (MMAR_1956).
Dihydrofolate <=> Tetrahydrofolate. Tetrahydrofolate + NAD+ <=> Dihydrofolate + NADH + H+ (R00936, EC 1.5.1.3). Catalysed by dihydrofolate reductase: dfrA (MMAR_1957).
Dihydrofolate <=> Tetrahydrofolate. Tetrahydrofolate + NADP+ <=> Dihydrofolate + NADPH + H+ (R00939, EC 1.5.1.3). Catalysed by dihydrofolate reductase: dfrA.
5,10-Methylenetetrahydrofolate <=> Tetrahydrofolate. 5,10-Methylenetetrahydrofolate + dUMP + NADPH + H+ <=> Tetrahydrofolate + dTMP + NADP+ (R06613, EC 2.1.1.148). Catalysed by thymidylate synthase (FAD): thyX (MMAR_1961).
5,10-Methenyltetrahydrofolate => Folinic acid. Folinic acid <=> 5,10-Methenyltetrahydrofolate + H2O (R02300, EC 2.1.2.10). Catalysed by glycine cleavage system T protein (aminomethyltransferase): gcvT_1, gcvT.
Folinic acid => 5,10-Methenyltetrahydrofolate. ATP + Folinic acid + H+ <=> ADP + Orthophosphate + 5,10-Methenyltetrahydrofolate (R02301, EC 6.3.3.2). Catalysed by 5-formyltetrahydrofolate cyclo-ligase: MMAR_4522.
5,10-Methenyltetrahydrofolate => Tetrahydrofolate. 5'-Phosphoribosylglycinamide + 5,10-Methenyltetrahydrofolate + H2O <=> 5'-Phosphoribosyl-N-formylglycinamide + Tetrahydrofolate (R04326, EC 2.1.2.2). Catalysed by phosphoribosylglycinamide formyltransferase 1: purN (MMAR_4543).
10-Formyltetrahydrofolate => Tetrahydrofolate. 10-Formyltetrahydrofolate + H2O <=> Formate + Tetrahydrofolate (R00944, EC 3.5.1.10). Catalysed by formyltetrahydrofolate deformylase: purU (MMAR_1753).
10-Formyltetrahydrofolate <=> Tetrahydrofolate. 10-Formyltetrahydrofolate + 5'-Phosphoribosylglycinamide <=> Tetrahydrofolate + 5'-Phosphoribosyl-N-formylglycinamide (R04325, EC 2.1.2.2). Catalysed by phosphoribosylglycinamide formyltransferase 1: purN.
10-Formyltetrahydrofolate <=> Tetrahydrofolate. 10-Formyltetrahydrofolate + 1-(5'-Phosphoribosyl)-5-amino-4-imidazolecarboxamide <=> Tetrahydrofolate + 1-(5'-Phosphoribosyl)-5-formamido-4-imidazolecarboxamide (R04560, EC 2.1.2.3). Catalysed by phosphoribosylaminoimidazolecarboxamide formyltransferase / IMP cyclohydrolase: purH (MMAR_4542).
Folate => Tetrahydrofolate. Tetrahydrofolate + 2 NAD+ <=> Folate + 2 NADH + 2 H+ (R00937, EC 1.5.1.3). Catalysed by dihydrofolate reductase: dfrA.
Folate => Tetrahydrofolate. Tetrahydrofolate + 2 NADP+ <=> Folate + 2 NADPH + 2 H+ (R00940, EC 1.5.1.3). Catalysed by dihydrofolate reductase: dfrA.
Folate <=> Dihydrofolate. Dihydrofolate + NAD+ <=> Folate + NADH + H+ (R02235, EC 1.5.1.3). Catalysed by dihydrofolate reductase: dfrA.
Folate <=> Dihydrofolate. Dihydrofolate + NADP+ <=> Folate + NADPH + H+ (R02236, EC 1.5.1.3). Catalysed by dihydrofolate reductase: dfrA.

[Other genes on the map]
gcvB_1 (MMAR_0211): glycine dehydrogenase GcvB_1 [K00281; EC 1.4.4.2]
gcvB (MMAR_2708): glycine dehydrogenase GcvB [K00281; EC 1.4.4.2]
lpd (MMAR_0785): dihydrolipoamide dehydrogenase Lpd [K00382; EC 1.8.1.4]
gcvH_1 (MMAR_0209): glycine cleavage system H protein GcvH_1 [K02437]
gcvH (MMAR_2703): glycine cleavage system H protein GcvH [K02437]

The pathway described above: One carbon pool by folate - Mycobacterium marinum M
KEGG pathway mmi00670
Class: Metabolism > Metabolism of cofactors and vitamins

[Modules complete in this genome]
Methionine degradation (M00035)
Glycine cleavage system (M00621)
